Pathway: Pentose and glucuronate interconversions - Oryctolagus cuniculus (rabbit)
KEGG pathway ocu00040
Organism: Oryctolagus cuniculus (rabbit) (Eukaryotes > Animals > Mammals > Lagomorpha)
The steps and any description are KEGG's general ones. This genome's genes are matched to them by orthology.
Class: Metabolism > Carbohydrate metabolism

[Glucuronate pathway (uronate pathway) (module M00014, complete in this genome)]
Step 1: UDP-glucose <=> UDP-glucuronate. UDP-glucose + H2O + 2 NAD+ <=> UDP-glucuronate + 2 NADH + 2 H+ (R00286, EC 1.1.1.22). Catalysed by UDPglucose 6-dehydrogenase: UGDH (100355018).
Step 2: UDP-glucuronate <=> beta-D-Glucuronoside. UDP-glucuronate + ROH <=> UDP + beta-D-Glucuronoside (R01383, EC 2.4.1.17). Catalysed by glucuronosyltransferase: UGT2B14 (100009057), UGT2C1 (100009448), UGT1A7 (100037707), UGT1-6 (100037718), UGT1A3 (100038310), UGT2B13 (100328586), UGT2B16 (100328587), 100338077, 100338508, 100340772, 100341030, 100342219, 100351592, 100357038, 100357464, 100357720, UGT2A1 (100358969), 100359229, 103352486, 108175393, 108175478, 108178122, 127482563, 127482767, 127490007.
Step 3: beta-D-Glucuronoside => D-Glucuronate. H2O + beta-D-Glucuronoside <=> D-Glucuronate + Alcohol (R01478, EC 3.2.1.31). Catalysed by beta-glucuronidase: GUSB (100347788); klotho: KL (100356074).
Step 4: D-Glucuronate <=> L-Gulonate. L-Gulonate + NADP+ <=> D-Glucuronate + NADPH + H+ (R01481, EC 1.1.1.2). Catalysed by alcohol dehydrogenase (NADP+): 100343223, 100346892.
Step 5: L-Gulonate <=> 3-Dehydro-L-gulonate. L-Gulonate + NAD+ <=> 3-Dehydro-L-gulonate + NADH + H+ (R02640, EC 1.1.1.45). Catalysed by L-gulonate 3-dehydrogenase: CRYL1 (100009108).
Step 6: 3-Dehydro-L-gulonate <=> L-Xylulose. 3-Dehydro-L-gulonate <=> L-Xylulose + CO2 (R01905, EC 4.1.1.34). Catalysed by dehydro-L-gulonate decarboxylase: BKGD (100337782).
Step 7: L-Xylulose <=> Xylitol. Xylitol + NADP+ <=> L-Xylulose + NADPH + H+ (R01904, EC 1.1.1.10). Catalysed by L-xylulose reductase: DCXR (127485429).
Step 8: Xylitol <=> D-Xylulose. Xylitol + NAD+ <=> D-Xylulose + NADH + H+ (R01896, EC 1.1.1.14). Catalysed by L-iditol 2-dehydrogenase: SORD (100355885).
Step 9: D-Xylulose <=> D-Xylulose 5-phosphate. ATP + D-Xylulose <=> ADP + D-Xylulose 5-phosphate (R01639, EC 2.7.1.17). Catalysed by xylulokinase: XYLB (100340300).

[Further reactions]
  D-Glucose 1-phosphate => UDP-glucose. UTP + D-Glucose 1-phosphate <=> Diphosphate + UDP-glucose (R00289, EC 2.7.7.9). Catalysed by UTP--glucose-1-phosphate uridylyltransferase: 100342649, UGP2 (100350632).
  Xylitol <=> D-Xylose. Xylitol + NADP+ <=> D-Xylose + NADPH + H+ (R01431, EC 1.1.1.21). Catalysed by aldehyde reductase: AKR1B1 (100009122), AKR1B10 (100341518).
  D-Xylose => D-Xylonolactone. D-Xylose + NADP+ <=> D-Xylonolactone + NADPH + H+ (R01430, EC 1.1.1.179). Catalysed by dihydrodiol dehydrogenase / D-xylose 1-dehydrogenase (NADP): DHDH (100008610).
  D-Ribulose 5-phosphate <=> D-Xylulose 5-phosphate (R01529, EC 5.1.3.1). Catalysed by ribulose-phosphate 3-epimerase: RPE (100342117).
  D-Ribulose <=> D-Ribulose 5-phosphate. ATP + D-Ribulose <=> ADP + D-Ribulose 5-phosphate (R01526, EC 2.7.1.47). Catalysed by D-ribulokinase: FGGY (100358699).
  L-Arabitol <=> L-Arabinose. L-Arabitol + NAD+ <=> L-Arabinose + NADH + H+ (R01758, EC 1.1.1.21). Catalysed by aldehyde reductase: AKR1B1, AKR1B10.
  L-Arabitol <=> L-Arabinose. L-Arabitol + NADP+ <=> L-Arabinose + NADPH + H+ (R01759, EC 1.1.1.21). Catalysed by aldehyde reductase: AKR1B1, AKR1B10.
  D-Ribitol 5-phosphate <=> CDP-ribitol. CTP + D-Ribitol 5-phosphate <=> Diphosphate + CDP-ribitol (R02921, EC 2.7.7.40). Catalysed by D-ribitol-5-phosphate cytidylyltransferase: CRPPA (100337768).

[Compounds on the reference map, across all species]
Pyruvate; 2-Oxoglutarate; UDP-glucose; D-Glucose 1-phosphate; Glycerone phosphate; Glycerol; UDP-glucuronate; D-Xylose; D-Glucuronate; D-Ribulose 5-phosphate; 2-Dehydro-3-deoxy-D-gluconate; D-Arabinose; D-Xylulose 5-phosphate; L-Arabinose; Glycolaldehyde; D-Ribulose; D-Xylulose; L-Xylulose; D-Galacturonate; Xylitol; 2,5-Dioxopentanoate; Pectate; Ribitol; D-Lyxose; D-Xylonate; L-Ribulose; D-Mannonate; L-Arabitol; D-Tagaturonate; 3-Dehydro-L-gulonate; Pectin; CDP-ribitol; L-Gulonate; D-Altronate; D-Fructuronate; D-Ribitol 5-phosphate; L-Ribulose 5-phosphate; L-Lyxose; D-Arabitol; D-Xylonolactone; Digalacturonate; L-Glyceraldehyde; D-Xylono-1,4-lactone; beta-D-Glucuronoside; L-Xylulose 5-phosphate; 2-Dehydro-3-deoxy-D-xylonate; 5-Dehydro-4-deoxy-D-glucuronate; (4S)-4,6-Dihydroxy-2,5-dioxohexanoate; (4R,5S)-4,5,6-Trihydroxy-2,3-dioxohexanoate; D-Glucuronate 1-phosphate; L-Xylonate; L-Lyxonate; 4-(4-Deoxy-alpha-D-gluc-4-enuronosyl)-D-galacturonate; L-Xylulose 1-phosphate; 3-Dehydro-L-gulonate 6-phosphate; L-Galactonate; 2-Dehydro-3-deoxy-L-galactonate; 3,6-Anhydro-alpha-L-galactopyranose; 3,6-Anhydro-L-galactonate; D-Ribulose 1-phosphate; 4-Deoxy-L-threo-hex-4-enopyranuronate

[Modules complete in this genome]
  Ascorbate biosynthesis, animals, glucose-1P => ascorbate (M00129)
  Glucuronate pathway (uronate pathway) (M00014)

[Related pathways]
  Glycolysis / Gluconeogenesis; Citrate cycle (TCA cycle); Pentose phosphate pathway; Galactose metabolism; Ascorbate and aldarate metabolism; Amino sugar and nucleotide sugar metabolism; Glycerolipid metabolism; Inositol phosphate metabolism; Riboflavin metabolism

[References]
  Yew WS and Gerlt JA. Utilization of L-ascorbate by Escherichia coli K-12: assignments of functions to products of the yjf-sga and yia-sgb operons. J Bacteriol 184:302-6 (2002) doi:10.1128/JB.184.1.302-306.2002
  Yew WS et al. Evolution of enzymatic activities in the orotidine 5'-monophosphate decarboxylase suprafamily: enhancing the promiscuous D-arabino-hex-3-ulose 6-phosphate synthase reaction catalyzed by 3-keto-L-gulonate 6-phosphate decarboxylase. Biochemistry 44:1807-15 (2005) doi:10.1021/bi047815v
  Yasueda H et al. Bacillus subtilis yckG and yckF encode two key enzymes of the ribulose monophosphate pathway used by methylotrophs, and yckH is required for their expression. J Bacteriol 181:7154-60 (1999) doi:10.1128/JB.181.23.7154-7160.1999
  Ibanez E et al. Role of the yiaR and yiaS genes of Escherichia coli in metabolism of endogenously formed L-xylulose. J Bacteriol 182:4625-7 (2000) doi:10.1128/JB.182.16.4625-4627.2000
  Orita I et al. The archaeon Pyrococcus horikoshii possesses a bifunctional enzyme for formaldehyde fixation via the ribulose monophosphate pathway. J Bacteriol 187:3636-42 (2005) doi:10.1128/JB.187.11.3636-3642.2005
